MapMan bin: Cell cycle organisation > cytokinesis > cell-plate formation > phragmoplastin (DRP1)
Species: Oryza sativa ssp. japonica
Database: MapMan bin assignment (PLAZA 5.0)
Identifier: 13.4.2.6
Parent bin: Cell cycle organisation > cytokinesis > cell-plate formation

Genes assigned to this bin (4):
LOC4333899 LOC4339566 LOC4347929 LOC4349436
